Selenocysteinyl-tRNA(Sec) biosynthesis in Brachybacterium endophyticum

Class: Aminoacyl-tRNA biosynthesis. Proteins placed by automatic annotation (unreviewed entries).

Sub-pathway: L-seryl-tRNA(Sec) from L-serine and tRNA(Sec)
Step 1 of 1: serine--tRNA ligase (EC 6.1.1.11). Genes: serS (DEO23_02685, A0A2U2RP66)
  tRNA(Sec) + L-serine + ATP = L-seryl-tRNA(Sec) + AMP + diphosphate + H(+) [RHEA:42580]
  tRNA(Ser) + L-serine + ATP = L-seryl-tRNA(Ser) + AMP + diphosphate + H(+) [RHEA:12292]

Sub-pathway: selenocysteinyl-tRNA(Sec) from L-seryl-tRNA(Sec) (bacterial route)
Step 1 of 1: L-seryl-tRNA(Sec) selenium transferase (EC 2.9.1.1). Genes: selA (DEO23_07105, A0A2U2RLE0)
  L-seryl-tRNA(Sec) + selenophosphate + H(+) = L-selenocysteinyl-tRNA(Sec) + phosphate [RHEA:22728]
